Pathway: AGE-RAGE signaling pathway in diabetic complications - Chlorocebus sabaeus (green monkey)
KEGG pathway csab04933
Organism: Chlorocebus sabaeus (green monkey) (Eukaryotes > Animals > Mammals > Primates)
Genes are placed on KEGG's reference pathway by orthology. The organism may not use every step.
Class: Human Diseases > Endocrine and metabolic disease

Advanced glycation end products (AGEs) are a complex group of compounds produced through the non-enzymatic glycation and oxidation of proteins, lipids and nucleic acids, primarily due to aging and under certain pathologic condition such as huperglycemia. Some of the best chemically characterized AGEs include N-epsilon-carboxy-methyl-lysine (CML), N-epsilon-carboxy-ethyl-lysine (CEL), and Imidazolone. The major receptor for AGEs, known as receptor for advanced glycation end products (RAGE or AGER), belongs to the immunoglobulin superfamily and has been described as a pattern recognition receptor. AGE/RAGE signaling elicits activation of multiple intracellular signal pathways involving NADPH oxidase, protein kinase C, and MAPKs, then resulting in NF-kappaB activity. NF-kappa B promotes the expression of pro-inflammatory cytokines such as IL-1, IL-6 and TNF-alpha and a variety of atherosclerosis-related genes, including VCAM-1, tissue factor, VEGF, and RAGE. In addition, JAK-STAT-mediated and PI3K-Akt-dependent pathways are induced via RAGE, which in turn participate in cell proliferation and apoptosis respectively. Hypoxia-mediated induction of Egr-1 was also shown to require the AGE-RAGE interaction. The results of these signal transductions have been reported to be the possible mechanism that initates diabetic complications.

Interactions and regulation (reference wiring, genes placed by orthology):
* Key: -> activation, -| inhibition, => induced expression, =| repressed expression, --- binding, -+- dissociation, ..> indirect effect, -/- lost interaction, ... state change.
* AGT -> AGTR1
* AGTR1 -> TGFB2/TGFB3; TGFB1 (indirect effect)
* TGFB1 -> TGFBR2
* TGFB2/TGFB3 -> TGFBR2
* TGFBR1 phosphorylates SMAD2/SMAD3
* SMAD2/SMAD3 -> SMAD4
* Calcium cation -> PRKCA group (PRKCA, PRKCB, PRKCD, PRKCE, PRKCZ)
* PRKCA group -> MAPK1/MAPK3; MAPK13 group (MAPK13, MAPK14, MAPK11, MAPK12); MAPK9/MAPK8/MAPK10 (phosphorylation, indirect effect)
* PRKCA group -> NOX1/CYBB/NOX4 (indirect effect)
* MAPK13 group -> JUN; RELA/NFKB1 (indirect effect)
* MAPK13 group -> SMAD2/SMAD3 (phosphorylation, indirect effect)
* JUN => TGFB1; AGER; VEGFA group (VEGFA, VEGFB, VEGFC, VEGFD); 103242710 [CCL2]; SERPINE1; SELE; VCAM1; ICAM1; MMP2; IL1A/IL1B; IL6; CXCL8; F3; EDN1; THBD
* RELA/NFKB1 => AGER; VEGFA group; 103242710 [CCL2]; SERPINE1; SELE; VCAM1; ICAM1; MMP2; IL1A/IL1B; IL6; CXCL8; F3; EDN1; THBD
* MAPK1/MAPK3 -> JUN; RELA/NFKB1 (indirect effect)
* MAPK1/MAPK3 -> SMAD2/SMAD3 (phosphorylation, indirect effect)
* MAPK9/MAPK8/MAPK10 -> JUN; RELA/NFKB1 (indirect effect)
* [Protein]-N(epsilon)-(carboxymethyl)lysine/[Protein]-N(epsilon)-(carboxyethyl)lysine/[Protein]-pyrraline -> AGER
* AGER -> NOX1/CYBB/NOX4; DIAPH1
* AGER -> PLCD3 group (PLCD3, PLCD1, PLCD4, PLCB3, PLCB4, PLCB1, PLCB2, PLCG1, PLCG2, PLCE1); PIK3CA group (PIK3CA, PIK3CB, PIK3CD, PIK3R2, PIK3R3, PIK3R1) (indirect effect)
* AGER -> JAK2 (phosphorylation)
* PLCD3 group -> Diacylglycerol; D-myo-Inositol 1,4,5-trisphosphate
* Diacylglycerol -> PRKCA group
* DIAPH1 -> RAC1/CDC42 (indirect effect)
* RAC1/CDC42 -> MAPK9/MAPK8/MAPK10; MAPK13 group (indirect effect)
* PIK3CA group -> AKT2/AKT3/AKT1; CASP3 (indirect effect)
* AKT2/AKT3/AKT1 -> RELA/NFKB1 (indirect effect)
* JAK2 -> STAT3; STAT1/STAT3; STAT5A/STAT5B (phosphorylation)
* STAT3 => PIM1; NFATC1
* PIM1 -> NFATC1 (indirect effect)
* STAT5A/STAT5B => CCND1
* STAT1/STAT3 => COL1A1/COL1A2
* HRAS/KRAS/NRAS -> MAPK1/MAPK3; MAPK13 group (indirect effect)
* N-Acylsphingosine -> MAPK9/MAPK8/MAPK10; MAPK13 group (indirect effect)
* MAPK13 group -> FOXO1; BAX (indirect effect)
* MAPK13 group -| BCL2 (indirect effect)
* BAX -> CASP3 (indirect effect)
* BCL2 -> CASP3 (indirect effect)
* MAPK9/MAPK8/MAPK10 -> FOXO1; BAX (indirect effect)
* MAPK9/MAPK8/MAPK10 -| BCL2 (indirect effect)
* NOS3 -> MAPK13 group; MAPK9/MAPK8/MAPK10 (indirect effect)
* AGER -> PRKCB (indirect effect)
* PRKCB -> MAPK9/MAPK8/MAPK10 (indirect effect)
* MAPK9/MAPK8/MAPK10 -> EGR1 (indirect effect)

Genes:
* TGFB2 (103230082): transforming growth factor beta 2 [K13376]
* TGFB3 (103229367): transforming growth factor beta 3 [K13377]
* TGFB1 (103234729): transforming growth factor beta 1 [K13375]
* TGFBR1 (103219139): transforming growth factor beta receptor 1 [K04674; EC 2.7.11.30]
* TGFBR2 (103241808): transforming growth factor beta receptor 2 [K04388; EC 2.7.11.30]
* SMAD2 (103222457): SMAD family member 2 [K04500]
* SMAD3 (103245436): SMAD family member 3 [K23605]
* SMAD4 (103222414): SMAD family member 4 [K04501]
* CDKN1B (103218647): cyclin dependent kinase inhibitor 1B [K06624]
* FN1 (103217800): fibronectin 1 [K05717]
* COL1A1 (103242943): collagen type I alpha 1 chain [K06236]
* COL1A2 (103226536): collagen type I alpha 2 chain [K06236]
* COL3A1 (103217501): collagen type III alpha 1 chain [K19720]
* COL4A2 (103214793): collagen type IV alpha 2 chain [K06237]
* COL4A1 (103214795): collagen type IV alpha 1 chain [K06237]
* COL4A3 (103217991): collagen type IV alpha 3 chain [K06237]
* COL4A4 (103217992): collagen type IV alpha 4 chain [K06237]
* COL4A5 (103232468): collagen type IV alpha 5 chain [K06237]
* COL4A6 (103232470): collagen type IV alpha 6 chain [K06237]
* AGT (103230737): angiotensinogen [K09821]
* AGTR1 (103241511): angiotensin II receptor type 1 [K04166]
* AGER (103221709): advanced glycosylation end-product specific receptor [K19722]
* NOX1 (103232344): NADPH oxidase 1 [K08008]
* CYBB (103247465): cytochrome b-245 heavy chain [K21421; EC 1.-.-.-]
* NOX4 (103248196): NADPH oxidase 4 [K21423; EC 1.6.3.-]
* PLCD3 (103243297): phospholipase [K05857; EC 3.1.4.11]
* PLCD1 (103221069): phospholipase [K05857; EC 3.1.4.11]
* PLCD4 (103217873): phospholipase [K05857; EC 3.1.4.11]
* PLCB3 (103233299): phospholipase [K05858; EC 3.1.4.11]
* PLCB4 (103246591): phospholipase [K05858; EC 3.1.4.11]
* PLCB1 (103246657): phospholipase [K05858; EC 3.1.4.11]
* PLCB2 (103245842): phospholipase [K05858; EC 3.1.4.11]
* PLCG1 (103245987): phospholipase [K01116; EC 3.1.4.11]
* PLCG2 (103233371): phospholipase [K05859; EC 3.1.4.11]
* PLCE1 (103216291): phospholipase [K05860; EC 3.1.4.11]
* PRKCA (103243171): protein kinase [K02677; EC 2.7.11.13]
* PRKCB (103229829): protein kinase [K19662; EC 2.7.11.13]
* PRKCD (103227755): protein kinase C delta [K06068; EC 2.7.11.13]
* PRKCE (103220351): protein kinase [K18050; EC 2.7.11.13]
* PRKCZ (103225772): protein kinase [K18952; EC 2.7.11.13]
* MAPK1 (103222941): mitogen-activated protein kinase 1 [K04371; EC 2.7.11.24]
* MAPK3 (103230532): mitogen-activated protein kinase 3 [K04371; EC 2.7.11.24]
* JUN (103224726): Jun proto-oncogene, AP-1 transcription factor subunit [K04448]
* VEGFA (103221446): vascular endothelial growth factor [K05448]
* VEGFB (103233363): vascular endothelial growth factor [K16858]
* VEGFC (103236566): vascular endothelial growth factor [K05449]
* VEGFD (103231636): vascular endothelial growth factor [K05449]
* 103242710: C-C motif chemokine 2 [K14624]
* SERPINE1 (103246698): serpin family E member 1 [K03982]
* SELE (103230616): selectin E [K06494]
* VCAM1 (103224362): vascular cell adhesion molecule 1 [K06527]
* ICAM1 (103233893): intercellular adhesion molecule 1 [K06490]
* MMP2 (103233007): matrix metallopeptidase 2 [K01398; EC 3.4.24.24]
* IL1A (103241279): interleukin 1 alpha [K04383]
* IL1B (103241278): interleukin 1 beta [K04519]
* IL6 (103226390): interleukin 6 [K05405]
* CXCL8 (103235786): C-X-C motif chemokine ligand 8 [K10030]
* F3 (103224405): coagulation factor III, tissue factor [K03901]
* EDN1 (103222156): endothelin 1 [K16366]
* THBD (103215390): thrombomodulin [K03907]
* MAPK13 (103221595): mitogen-activated protein kinase 13 [K04441; EC 2.7.11.24]
* MAPK14 (103221596): mitogen-activated protein kinase 14 [K04441; EC 2.7.11.24]
* MAPK11 (103223551): mitogen-activated protein kinase 11 [K04441; EC 2.7.11.24]
* MAPK12 (103223553): mitogen-activated protein kinase 12 [K04441; EC 2.7.11.24]
* RELA (103227364): RELA proto-oncogene, NF-kB subunit [K04735]
* NFKB1 (103236047): nuclear factor kappa [K02580]
* MAPK9 (103245120): mitogen-activated protein kinase 9 [K04440; EC 2.7.11.24]
* MAPK8 (103215844): mitogen-activated protein kinase 8 [K04440; EC 2.7.11.24]
* MAPK10 (103235918): mitogen-activated protein kinase 10 [K04440; EC 2.7.11.24]
* DIAPH1 (103244697): diaphanous related formin 1 [K05740]
* RAC1 (103246815): ras-related C3 botulinum toxin substrate 1 (rho family, small GTP binding protein Rac1) [K04392]
* CDC42 (103225423): cell division cycle 42 [K04393]
* HRAS (103246363): HRas proto-oncogene, GTPase [K02833]
* KRAS (103218763): KRAS proto-oncogene, GTPase [K07827]
* NRAS (103224167): neuroblastoma RAS viral oncogene homolog [K07828]
* PIK3CA (103221212): phosphatidylinositol-4,5-bisphosphate 3-kinase catalytic subunit alpha [K00922; EC 2.7.1.153]
* PIK3CB (103241599): phosphatidylinositol-4,5-bisphosphate 3-kinase catalytic subunit beta [K00922; EC 2.7.1.153]
* PIK3CD (103225637): phosphatidylinositol-4,5-bisphosphate 3-kinase catalytic subunit delta [K00922; EC 2.7.1.153]
* PIK3R2 (103234391): phosphoinositide-3-kinase regulatory subunit 2 [K02649]
* PIK3R3 (103224900): phosphoinositide-3-kinase regulatory subunit 3 [K02649]
* PIK3R1 (103222594): phosphoinositide-3-kinase regulatory subunit 1 [K02649]
* AKT2 (103234702): AKT serine/threonine kinase 2 [K04456; EC 2.7.11.1]
* AKT3 (103230869): AKT serine/threonine kinase 3 [K04456; EC 2.7.11.1]
* AKT1 (103229784): AKT serine/threonine kinase 1 [K04456; EC 2.7.11.1]
* NOS3 (103227233): nitric oxide synthase 3 [K13242; EC 1.14.13.39]
* FOXO1 (103214322): forkhead box O1 [K07201]
* BCL2 (103244166): BCL2, apoptosis regulator [K02161]
* BAX (103235004): BCL2 associated X, apoptosis regulator [K02159]
* CASP3 (103236614): caspase 3 [K02187; EC 3.4.22.56]
* JAK2 (103219496): Janus kinase 2 [K04447; EC 2.7.10.2]
* STAT3 (103243410): signal transducer and activator of transcription 3 [K04692]
* PIM1 (103221573): Pim-1 proto-oncogene, serine/threonine kinase [K04702; EC 2.7.11.1]
* NFATC1 (103244028): nuclear factor of activated T-cells 1 [K04446]
* STAT1 (103217529): signal transducer and activator of transcription 1 [K11220]
* STAT5A (103243412): signal transducer and activator of transcription 5A [K11223]
* STAT5B (103243413): signal transducer and activator of transcription 5B [K11224]
* CCND1 (103246489): cyclin D1 [K04503]
* CDK4 (103238589): cyclin dependent kinase 4 [K02089; EC 2.7.11.22]
* EGR1 (103244608): early growth response 1 [K09203]

Compounds on the reference map, across all species:
D-Glucose; Calcium cation; Diacylglycerol; N-Acylsphingosine; D-myo-Inositol 1,4,5-trisphosphate; [Protein]-N(epsilon)-(carboxymethyl)lysine; [Protein]-N(epsilon)-(carboxyethyl)lysine; [Protein]-pyrraline; [Protein]-pentosidine

Related pathways:
* MAPK signaling pathway; Calcium signaling pathway; Cell cycle; PI3K-Akt signaling pathway; TGF-beta signaling pathway; Renin-angiotensin system; JAK-STAT signaling pathway
